# Protein homeostasis > proteolysis > serine-type peptidase activities

Organism: Lactuca sativa
Source: MapMan bin assignment (PLAZA 5.0)

Protein homeostasis > proteolysis > serine-type peptidase activities > S8-class protease (subtilisin) families (35):
- Lsat_1_v5_gn_5_122520
- Lsat_1_v5_gn_7_15100
- Lsat_1_v5_gn_2_50460
- Lsat_1_v5_gn_8_123961
- Lsat_1_v5_gn_7_26300
- Lsat_1_v5_gn_8_8420
- Lsat_1_v5_gn_5_96741
- Lsat_1_v5_gn_5_181140
- Lsat_1_v5_gn_5_136401
- Lsat_1_v5_gn_8_115501
- Lsat_1_v5_gn_2_117241
- Lsat_1_v5_gn_4_129461
- Lsat_1_v5_gn_5_140441
- Lsat_1_v5_gn_3_87680
- Lsat_1_v5_gn_8_69380
- Lsat_1_v5_gn_4_129361
- Lsat_1_v5_gn_7_35140
- Lsat_1_v5_gn_7_15080
- Lsat_1_v5_gn_2_129920
- Lsat_1_v5_gn_2_117181
- Lsat_1_v5_gn_2_7800
- Lsat_1_v5_gn_5_82881
- Lsat_1_v5_gn_1_21441
- Lsat_1_v5_gn_6_8140
- Lsat_1_v5_gn_8_105101
- Lsat_1_v5_gn_4_129401
- Lsat_1_v5_gn_4_92061
- Lsat_1_v5_gn_5_103081
- Lsat_1_v5_gn_7_55701
- Lsat_1_v5_gn_8_115380
- Lsat_1_v5_gn_4_129381
- Lsat_1_v5_gn_8_115421
- Lsat_1_v5_gn_3_135061
- Lsat_1_v5_gn_4_29981
- Lsat_1_v5_gn_4_7680

Protein homeostasis > proteolysis > serine-type peptidase activities > S9-class plastidial glutamyl peptidase (CGEP) (2):
- Lsat_1_v5_gn_8_29480
- Lsat_1_v5_gn_8_166941

Protein homeostasis > proteolysis > serine-type peptidase activities > S10-class serine carboxypeptidase (SCPL) (81):
Lsat_1_v5_gn_0_38780, Lsat_1_v5_gn_0_39321, Lsat_1_v5_gn_0_47441, Lsat_1_v5_gn_0_7500, Lsat_1_v5_gn_1_104541, Lsat_1_v5_gn_1_118280, Lsat_1_v5_gn_1_118321, Lsat_1_v5_gn_1_118400, Lsat_1_v5_gn_1_119141, Lsat_1_v5_gn_1_122780, Lsat_1_v5_gn_1_6280, Lsat_1_v5_gn_2_113081, Lsat_1_v5_gn_2_113681, Lsat_1_v5_gn_2_124260, Lsat_1_v5_gn_2_17020, Lsat_1_v5_gn_2_18340, Lsat_1_v5_gn_2_18380, Lsat_1_v5_gn_2_34201, Lsat_1_v5_gn_2_93961, Lsat_1_v5_gn_2_96681, Lsat_1_v5_gn_2_99021, Lsat_1_v5_gn_2_99360, Lsat_1_v5_gn_3_55001, Lsat_1_v5_gn_3_55021, Lsat_1_v5_gn_3_82480,
Lsat_1_v5_gn_4_124221, Lsat_1_v5_gn_4_124301, Lsat_1_v5_gn_4_124781, Lsat_1_v5_gn_4_124821, Lsat_1_v5_gn_4_124841, Lsat_1_v5_gn_4_124880, Lsat_1_v5_gn_4_124900, Lsat_1_v5_gn_4_172501, Lsat_1_v5_gn_4_176980, Lsat_1_v5_gn_4_32000, Lsat_1_v5_gn_4_32061, Lsat_1_v5_gn_4_32141, Lsat_1_v5_gn_4_54061, Lsat_1_v5_gn_4_54361, Lsat_1_v5_gn_4_84721, Lsat_1_v5_gn_5_109840, Lsat_1_v5_gn_5_109940, Lsat_1_v5_gn_5_113220, Lsat_1_v5_gn_5_113280, Lsat_1_v5_gn_5_149981, Lsat_1_v5_gn_5_175581, Lsat_1_v5_gn_5_176701, Lsat_1_v5_gn_5_176761, Lsat_1_v5_gn_5_176800, Lsat_1_v5_gn_5_178201,
Lsat_1_v5_gn_5_59080, Lsat_1_v5_gn_5_62301, Lsat_1_v5_gn_5_62601, Lsat_1_v5_gn_5_62800, Lsat_1_v5_gn_5_62840, Lsat_1_v5_gn_5_78901, Lsat_1_v5_gn_5_78940, Lsat_1_v5_gn_5_89861, Lsat_1_v5_gn_5_90060, Lsat_1_v5_gn_5_91281, Lsat_1_v5_gn_6_41981, Lsat_1_v5_gn_6_42080, Lsat_1_v5_gn_6_44121, Lsat_1_v5_gn_6_82180, Lsat_1_v5_gn_6_96620, Lsat_1_v5_gn_7_61980, Lsat_1_v5_gn_7_62000, Lsat_1_v5_gn_7_84820, Lsat_1_v5_gn_7_84860, Lsat_1_v5_gn_7_94520, Lsat_1_v5_gn_8_141661, Lsat_1_v5_gn_8_153541, Lsat_1_v5_gn_8_20001, Lsat_1_v5_gn_8_33100, Lsat_1_v5_gn_8_64701,
Lsat_1_v5_gn_8_98201, Lsat_1_v5_gn_9_104140, Lsat_1_v5_gn_9_110220, Lsat_1_v5_gn_9_110240, Lsat_1_v5_gn_9_70180, Lsat_1_v5_gn_9_70241

Protein homeostasis > proteolysis > serine-type peptidase activities > S1-class protease (Deg) (13):
- Lsat_1_v5_gn_1_124421
- Lsat_1_v5_gn_2_108421
- Lsat_1_v5_gn_2_81521
- Lsat_1_v5_gn_2_92021
- Lsat_1_v5_gn_4_154680
- Lsat_1_v5_gn_4_178361
- Lsat_1_v5_gn_4_181721
- Lsat_1_v5_gn_4_182500
- Lsat_1_v5_gn_5_17020
- Lsat_1_v5_gn_5_188780
- Lsat_1_v5_gn_7_27640
- Lsat_1_v5_gn_8_77500
- Lsat_1_v5_gn_9_87421

Protein homeostasis > proteolysis > serine-type peptidase activities > S16-class protease (LON) (8):
Lsat_1_v5_gn_6_89400, Lsat_1_v5_gn_1_42160, Lsat_1_v5_gn_6_67340, Lsat_1_v5_gn_5_25761, Lsat_1_v5_gn_5_103920, Lsat_1_v5_gn_1_14381, Lsat_1_v5_gn_5_21580, Lsat_1_v5_gn_1_25800

Protein homeostasis > proteolysis > serine-type peptidase activities > S49-class plastidial protease (SppA) (3):
- Lsat_1_v5_gn_5_24441
- Lsat_1_v5_gn_5_24760
- Lsat_1_v5_gn_5_24941

Protein homeostasis > proteolysis > serine-type peptidase activities > S54-class protease (RBL)) (17):
- Lsat_1_v5_gn_1_56360
- Lsat_1_v5_gn_6_7060
- Lsat_1_v5_gn_5_22901
- Lsat_1_v5_gn_5_71141
- Lsat_1_v5_gn_8_19940
- Lsat_1_v5_gn_8_85400
- Lsat_1_v5_gn_9_23621
- Lsat_1_v5_gn_9_30021
- Lsat_1_v5_gn_8_73821
- Lsat_1_v5_gn_2_79721
- Lsat_1_v5_gn_6_61961
- Lsat_1_v5_gn_0_37861
- Lsat_1_v5_gn_6_10980
- Lsat_1_v5_gn_3_5360
- Lsat_1_v5_gn_5_109341
- Lsat_1_v5_gn_9_68641
- Lsat_1_v5_gn_9_54280

Protein homeostasis > proteolysis > serine-type peptidase activities > S28-class serine carboxypeptidase (11):
Lsat_1_v5_gn_5_130480 Lsat_1_v5_gn_2_78501 Lsat_1_v5_gn_1_61581 Lsat_1_v5_gn_1_61561 Lsat_1_v5_gn_6_35701 Lsat_1_v5_gn_1_123221 Lsat_1_v5_gn_4_159481 Lsat_1_v5_gn_1_65200 Lsat_1_v5_gn_3_73741 Lsat_1_v5_gn_9_22560 Lsat_1_v5_gn_6_35721

Protein homeostasis > proteolysis > serine-type peptidase activities > mitochondrion Clp-type protease complex (8):
Lsat_1_v5_gn_1_24881, Lsat_1_v5_gn_2_136101, Lsat_1_v5_gn_3_139440, Lsat_1_v5_gn_3_3401, Lsat_1_v5_gn_4_132220, Lsat_1_v5_gn_4_94700, Lsat_1_v5_gn_8_5201, Lsat_1_v5_gn_9_124900

Protein homeostasis > proteolysis > serine-type peptidase activities > chloroplast Clp-type protease complex (25):
Lsat_1_v5_gn_0_9801, Lsat_1_v5_gn_1_27961, Lsat_1_v5_gn_2_129680, Lsat_1_v5_gn_3_23101, Lsat_1_v5_gn_3_3161, Lsat_1_v5_gn_3_40660, Lsat_1_v5_gn_4_123441, Lsat_1_v5_gn_4_145001, Lsat_1_v5_gn_4_155160, Lsat_1_v5_gn_4_70420, Lsat_1_v5_gn_4_84680, Lsat_1_v5_gn_4_85180, Lsat_1_v5_gn_5_117920, Lsat_1_v5_gn_5_125381, Lsat_1_v5_gn_5_15861, Lsat_1_v5_gn_5_18841, Lsat_1_v5_gn_5_43841, Lsat_1_v5_gn_6_103521, Lsat_1_v5_gn_6_95101, Lsat_1_v5_gn_7_114520, Lsat_1_v5_gn_7_85281, Lsat_1_v5_gn_8_48101, Lsat_1_v5_gn_8_50200, Lsat_1_v5_gn_9_124360, Lsat_1_v5_gn_9_4800

Identifier: 19.4.2
Parent bin: Protein homeostasis > proteolysis
Child terms with annotated genes: Protein homeostasis > proteolysis > serine-type peptidase activities > S8-class protease (subtilisin) families (35); Protein homeostasis > proteolysis > serine-type peptidase activities > S9-class plastidial glutamyl peptidase (CGEP) (2); Protein homeostasis > proteolysis > serine-type peptidase activities > S10-class serine carboxypeptidase (SCPL) (81); Protein homeostasis > proteolysis > serine-type peptidase activities > S1-class protease (Deg) (13); Protein homeostasis > proteolysis > serine-type peptidase activities > S16-class protease (LON) (8); Protein homeostasis > proteolysis > serine-type peptidase activities > S49-class plastidial protease (SppA) (3); Protein homeostasis > proteolysis > serine-type peptidase activities > S54-class protease (RBL)) (17); Protein homeostasis > proteolysis > serine-type peptidase activities > S28-class serine carboxypeptidase (11); Protein homeostasis > proteolysis > serine-type peptidase activities > mitochondrion Clp-type protease complex (8); Protein homeostasis > proteolysis > serine-type peptidase activities > chloroplast Clp-type protease complex (25)
